# Glycerolipid metabolism - Capnocytophaga ochracea
KEGG pathway coc00561
Organism: Capnocytophaga ochracea (Prokaryotes > Bacteria > Bacteroidota > Capnocytophaga)
Genes are placed on KEGG's reference pathway by orthology. The organism may not use every step.
Only part of this genome's gene assignments is listed here.
Class: Metabolism > Lipid metabolism

Reactions:
1,2-Diacyl-sn-glycerol => Phosphatidate. ATP + 1,2-Diacyl-sn-glycerol <=> ADP + Phosphatidate (R02240, EC 2.7.1.107). Catalysed by diacylglycerol kinase (ATP): Coch_1832.
